Pathway: Sulfur metabolism - Takifugu flavidus (sansaifugu)
KEGG pathway tfs00920
Organism: Takifugu flavidus (sansaifugu) (Eukaryotes > Animals > Fishes > other Teleostei)
Genes are placed on KEGG's reference pathway by orthology. The organism may not use every step.
Class: Metabolism > Energy metabolism

[Reactions]
  Sulfate <=> Adenylyl sulfate. ATP + Sulfate <=> Diphosphate + Adenylyl sulfate (R00529, EC 2.7.7.4). Catalysed by 3'-phosphoadenosine 5'-phosphosulfate synthase: papss1 (130527743), 130533520.
  Adenylyl sulfate => 3'-Phosphoadenylyl sulfate. ATP + Adenylyl sulfate <=> ADP + 3'-Phosphoadenylyl sulfate (R00509, EC 2.7.1.25). Catalysed by 3'-phosphoadenosine 5'-phosphosulfate synthase: papss1, 130533520.
  3'-Phosphoadenylyl sulfate => Adenylyl sulfate. 3'-Phosphoadenylyl sulfate + H2O <=> Adenylyl sulfate + Orthophosphate (R00508, EC 3.1.3.7). Catalysed by 3'(2'), 5'-bisphosphate nucleotidase: bpnt1 (130515878); Golgi-resident PAP phosphatase: bpnt2 (130539469).
  Sulfite => Sulfate. Sulfite + Oxygen + H2O <=> Sulfate + Hydrogen peroxide (R00533, EC 1.8.3.1). Catalysed by sulfite oxidase: suox (130524605).
  Hydrogen sulfide => S-Sulfanylglutathione. Hydrogen sulfide + Glutathione + Quinone <=> S-Sulfanylglutathione + Hydroquinone (R11929, EC 1.8.5.8). Catalysed by eukaryotic sulfide quinone oxidoreductase: 130535902, sqor (130535903).
  S-Sulfanylglutathione => Sulfite. S-Sulfanylglutathione + Oxygen + H2O <=> Glutathione + Sulfite (R08678, EC 1.13.11.18). Catalysed by sulfur dioxygenase: ethe1 (130532285).
  Methanethiol => Hydrogen sulfide. Methanethiol + Oxygen + H2O <=> Hydrogen sulfide + Formaldehyde + Hydrogen peroxide (R01851, EC 1.8.3.4). Catalysed by methanethiol oxidase: selenbp1 (130532072).
  Thiosulfate => Sulfite. Thiosulfate + Cyanide ion <=> Sulfite + Thiocyanate (R01931, EC 2.8.1.1). Catalysed by thiosulfate/3-mercaptopyruvate sulfurtransferase: mpst (130514775), 130514776, 130526773.
